Respiration in Mediterraneibacter massiliensis DSM 100837
Subsystem of AGORA2 Mediterraneibacter massiliensis DSM 100837, a genome-scale metabolic model of Mediterraneibacter massiliensis DSM 100837, version 2.01. It holds 11 reactions and 4 genes.
Reactions are grouped by the subsystem they have in other AGORA2 strains.

1. ATP synthase (four protons for one ATP), EC 3.6.3.14
   ADP [cytoplasm] + 4 H+ [extracellular] + phosphate [cytoplasm] => ATP [cytoplasm] + H2O [cytoplasm] + 3 H+ [cytoplasm]

2. NADH dehydrogenase (ubiquinone-8 ), EC 1.6.5.3
   H+ + NADH + Ubiquinone-8 => NAD+ + Ubiquinol-8  (cytoplasm)
   Genes: BN3282_RS09495

3. nitrite Reductase (NADH), EC 1.7.1.15
   5 H+ + 3 NADH + Nitrite => 2 H2O + 3 NAD+ + Ammonium  (cytoplasm)
   Genes: BN3282_RS08280

4. Nitrite reductase (NADP), EC 1.7.1.4
   5 H+ + 3 NADPH + Nitrite => 2 H2O + 3 NADP+ + Ammonium  (cytoplasm)
   Genes: BN3282_RS08280

5. polyphosphate kinase
   ATP + Diphosphate => ADP + triphosphate(5-)  (cytoplasm)
   Genes: BN3282_RS11080

6. polyphosphate kinase
   ATP + phosphate <=> ADP + Diphosphate  (cytoplasm)
   Genes: BN3282_RS11080

7. Dimethyl sulfoxide reductase (Menaquinol 8), EC 1.8.5.3
   Dimethyl sulfoxide + Menaquinol 8 => Dimethyl sulfide + H2O + Menaquinone 8  (cytoplasm)
   Genes: BN3282_RS08285

8. NADH dehydrogenase (menaquinone-8 & 0 protons), EC 1.6.5.3
   H+ + Menaquinone 8 + NADH => Menaquinol 8 + NAD+  (cytoplasm)
   Genes: BN3282_RS09495

9. Dimethyl sulfoxide reductase (Demethylmenaquinol 8), EC 1.8.5.3
   2-Demethylmenaquinol 8 + Dimethyl sulfoxide => 2-Demethylmenaquinone 8 + Dimethyl sulfide + H2O  (cytoplasm)
   Genes: BN3282_RS08285

10. NADH dehydrogenase (demethylmenaquinone-8 & 0 protons), EC 1.6.5.3
   2-Demethylmenaquinone 8 + H+ + NADH => 2-Demethylmenaquinol 8 + NAD+  (cytoplasm)
   Genes: BN3282_RS09495

11. Trimethylamine N-oxide reductase (demethylmenaquinol 8), EC 1.6.6.9
   2-Demethylmenaquinol 8 + H+ + Trimethylamine N-oxide => 2-Demethylmenaquinone 8 + H2O + trimethylamine  (cytoplasm)
   Genes: BN3282_RS08285